Organism: Paenibacillus amylolyticus. Proteins placed by automatic annotation (unreviewed entries).

Member: ribonucleoside-diphosphate reductase (EC 1.17.4.1). Genes: EC604_18685 (A0A5M9WW44), EC604_18690 (A0A5M9WWA8)
  a 2'-deoxyribonucleoside 5'-diphosphate + [thioredoxin]-disulfide + H2O = a ribonucleoside 5'-diphosphate + [thioredoxin]-dithiol [RHEA:23252]

Pathway: DNA replication (genetic information processing) in Paenibacillus amylolyticus.
